Pathway: Citrate cycle (TCA cycle) - Ralstonia solanacearum PSI07
KEGG pathway rsl00020
Organism: Ralstonia solanacearum PSI07 (Prokaryotes > Bacteria > Betaproteobacteria > Ralstonia)
Derived from the reference map by orthology, which does not show that the pathway is active here.
Class: Metabolism > Carbohydrate metabolism

The citrate cycle (TCA cycle, Krebs cycle) is an important aerobic pathway for the final steps of the oxidation of carbohydrates and fatty acids. The cycle starts with acetyl-CoA, the activated form of acetate, derived from glycolysis and pyruvate oxidation for carbohydrates and from beta oxidation of fatty acids. The two-carbon acetyl group in acetyl-CoA is transferred to the four-carbon compound of oxaloacetate to form the six-carbon compound of citrate. In a series of reactions two carbons in citrate are oxidized to CO2 and the reaction pathway supplies NADH for use in the oxidative phosphorylation and other metabolic processes. The pathway also supplies important precursor metabolites including 2-oxoglutarate. At the end of the cycle the remaining four-carbon part is transformed back to oxaloacetate. According to the genome sequence data, many organisms seem to lack genes for the full cycle, but contain genes for specific segments.

Citrate cycle (TCA cycle, Krebs cycle) (module M00009, complete in this genome)
(1) Acetyl-CoA + Oxaloacetate <=> Citrate. Citrate + CoA <=> Acetyl-CoA + H2O + Oxaloacetate (R00351, EC 2.3.3.1, 2.3.3.5). Catalysed by citrate synthase: gltA (RPSI07_1438); 2-methylcitrate synthase: prpC (RPSI07_mp0086), prpC (RPSI07_1428).
(2) Citrate <=> Isocitrate. Citrate <=> cis-Aconitate + H2O (R01325, EC 4.2.1.3). Catalysed by aconitate hydratase: acnA (RPSI07_mp0134), acnA (RPSI07_1425). Then: Isocitrate <=> cis-Aconitate + H2O (R01900, EC 4.2.1.3). Catalysed by aconitate hydratase: acnA. Alternatively: Citrate <=> Isocitrate (R01324, EC 4.2.1.3). Catalysed by aconitate hydratase: acnA.
(3) Isocitrate => 2-Oxoglutarate. Isocitrate + NADP+ <=> Oxalosuccinate + NADPH + H+ (R01899, EC 1.1.1.42). Catalysed by isocitrate dehydrogenase: icd (RPSI07_0976). Then: Oxalosuccinate <=> 2-Oxoglutarate + CO2 (R00268, EC 1.1.1.42). Catalysed by isocitrate dehydrogenase: icd. Alternatively: Isocitrate + NADP+ <=> 2-Oxoglutarate + CO2 + NADPH + H+ (R00267, EC 1.1.1.42). Catalysed by isocitrate dehydrogenase: icd.
(4) 2-Oxoglutarate + Enzyme N6-(lipoyl)lysine => [Dihydrolipoyllysine-residue succinyltransferase] S-succinyldihydrolipoyllysine. 2-Oxoglutarate + Thiamin diphosphate <=> 3-Carboxy-1-hydroxypropyl-ThPP + CO2 (R00621, EC 1.2.4.2). Catalysed by 2-oxoglutarate dehydrogenase E1 component: sucA (RPSI07_2096). Then: 3-Carboxy-1-hydroxypropyl-ThPP + Enzyme N6-(lipoyl)lysine <=> [Dihydrolipoyllysine-residue succinyltransferase] S-succinyldihydrolipoyllysine + Thiamin diphosphate (R03316, EC 1.2.4.2). Catalysed by 2-oxoglutarate dehydrogenase E1 component: sucA. Alternatively: 2-Oxoglutarate + Enzyme N6-(lipoyl)lysine <=> [Dihydrolipoyllysine-residue succinyltransferase] S-succinyldihydrolipoyllysine + CO2 (R01700, EC 1.2.4.2). Catalysed by 2-oxoglutarate dehydrogenase E1 component: sucA.
(5) [Dihydrolipoyllysine-residue succinyltransferase] S-succinyldihydrolipoyllysine <=> Succinyl-CoA + Enzyme N6-(dihydrolipoyl)lysine. Succinyl-CoA + Enzyme N6-(dihydrolipoyl)lysine <=> CoA + [Dihydrolipoyllysine-residue succinyltransferase] S-succinyldihydrolipoyllysine (R02570, EC 2.3.1.61). Catalysed by 2-oxoglutarate dehydrogenase E2 component (dihydrolipoamide succinyltransferase): sucB (RPSI07_2095).
(6) Enzyme N6-(dihydrolipoyl)lysine <=> Enzyme N6-(lipoyl)lysine. Enzyme N6-(dihydrolipoyl)lysine + NAD+ <=> Enzyme N6-(lipoyl)lysine + NADH + H+ (R07618, EC 1.8.1.4). Catalysed by dihydrolipoyl dehydrogenase: pdhL (RPSI07_1693), lpdA (RPSI07_2094).
(7) Succinyl-CoA <=> Succinate. ATP + Succinate + CoA <=> ADP + Orthophosphate + Succinyl-CoA (R00405, EC 6.2.1.5). Catalysed by succinyl-CoA synthetase alpha subunit: sucD (RPSI07_2801); succinyl-CoA synthetase beta subunit: sucC (RPSI07_2802).
(8) Succinate <=> Fumarate. Quinone + Succinate <=> Hydroquinone + Fumarate (R02164, EC 1.3.5.1). Catalysed by succinate dehydrogenase flavoprotein subunit: sdhA (RPSI07_1435); succinate dehydrogenase iron-sulfur subunit: sdhB (RPSI07_1436); succinate dehydrogenase cytochrome b subunit: sdhC (RPSI07_1433); succinate dehydrogenase membrane anchor subunit: sdhD (RPSI07_1434).
(9) Fumarate <=> (S)-Malate. (S)-Malate <=> Fumarate + H2O (R01082, EC 4.2.1.2). Catalysed by fumarate hydratase, class I: fumA (RPSI07_1475); fumarate hydratase, class II: fumC (RPSI07_mp1318).
(10) (S)-Malate => Oxaloacetate. (S)-Malate + NAD+ <=> Oxaloacetate + NADH + H+ (R00342, EC 1.1.1.37). Catalysed by malate dehydrogenase: mdh (RPSI07_1431). Alternatively: (S)-Malate + Quinone <=> Oxaloacetate + Hydroquinone (R00361, EC 1.1.5.4). Catalysed by malate dehydrogenase (quinone): mqo (RPSI07_mp0750).

Pyruvate oxidation, pyruvate => acetyl-CoA (module M00307, complete in this genome)
(1) Pyruvate + Thiamin diphosphate => 2-(alpha-Hydroxyethyl)thiamine diphosphate. Pyruvate + Thiamin diphosphate <=> 2-(alpha-Hydroxyethyl)thiamine diphosphate + CO2 (R00014, EC 1.2.4.1). Catalysed by pyruvate dehydrogenase E1 component: pdhA (RPSI07_1690).
(2) 2-(alpha-Hydroxyethyl)thiamine diphosphate + Enzyme N6-(lipoyl)lysine <=> [Dihydrolipoyllysine-residue acetyltransferase] S-acetyldihydrolipoyllysine + Thiamin diphosphate (R03270, EC 1.2.4.1). Catalysed by pyruvate dehydrogenase E1 component: pdhA.
(3) [Dihydrolipoyllysine-residue acetyltransferase] S-acetyldihydrolipoyllysine <=> Acetyl-CoA + Enzyme N6-(dihydrolipoyl)lysine. Acetyl-CoA + Enzyme N6-(dihydrolipoyl)lysine <=> CoA + [Dihydrolipoyllysine-residue acetyltransferase] S-acetyldihydrolipoyllysine (R02569, EC 2.3.1.12). Catalysed by pyruvate dehydrogenase E2 component (dihydrolipoyllysine-residue acetyltransferase): pdhB (RPSI07_1691).
* Alternative to steps 1-3: Pyruvate => Acetyl-CoA. Pyruvate + CoA + NAD+ <=> Acetyl-CoA + CO2 + NADH + H+ (R00209, EC 1.2.1.104). Catalysed by pyruvate dehydrogenase E1 component: pdhA; dihydrolipoyl dehydrogenase: pdhL, lpdA; pyruvate dehydrogenase E2 component (dihydrolipoyllysine-residue acetyltransferase): pdhB.
(4) Enzyme N6-(dihydrolipoyl)lysine <=> Enzyme N6-(lipoyl)lysine. Reaction R07618 (pdhL, lpdA), as in step 6 of module M00009.

Further reactions
* Oxaloacetate => Phosphoenolpyruvate. GTP + Oxaloacetate <=> GDP + Phosphoenolpyruvate + CO2 (R00431, EC 4.1.1.32). Catalysed by phosphoenolpyruvate carboxykinase (GTP): pckG (RPSI07_3363).
* Oxaloacetate => Phosphoenolpyruvate. ITP + Oxaloacetate <=> IDP + Phosphoenolpyruvate + CO2 (R00726, EC 4.1.1.32). Catalysed by phosphoenolpyruvate carboxykinase (GTP): pckG.

Compounds on the reference map, across all species
Pyruvate; Acetyl-CoA; 2-Oxoglutarate; Oxaloacetate; Succinate; Thiamin diphosphate; Phosphoenolpyruvate; Succinyl-CoA; Fumarate; (S)-Malate; Citrate; Isocitrate; cis-Aconitate; 2-(alpha-Hydroxyethyl)thiamine diphosphate; Oxalosuccinate; 3-Carboxy-1-hydroxypropyl-ThPP; Enzyme N6-(lipoyl)lysine; Enzyme N6-(dihydrolipoyl)lysine; [Dihydrolipoyllysine-residue succinyltransferase] S-succinyldihydrolipoyllysine; [Dihydrolipoyllysine-residue acetyltransferase] S-acetyldihydrolipoyllysine

Modules complete in this genome
* Citrate cycle, first carbon oxidation, oxaloacetate => 2-oxoglutarate (M00010)
* Citrate cycle, second carbon oxidation, 2-oxoglutarate => oxaloacetate (M00011)
* Gluconeogenesis, oxaloacetate => fructose-6P (M00003)
* Citrate cycle (TCA cycle, Krebs cycle) (M00009)
* Pyruvate oxidation, pyruvate => acetyl-CoA (M00307)
* Methylcitrate cycle (M00982)

Related pathways
* Glycolysis / Gluconeogenesis; Ascorbate and aldarate metabolism; Fatty acid biosynthesis; Fatty acid degradation; Oxidative phosphorylation; Arginine biosynthesis; Alanine, aspartate and glutamate metabolism; Valine, leucine and isoleucine degradation; Tyrosine metabolism; D-Amino acid metabolism; Glyoxylate and dicarboxylate metabolism
